A KEGG organism pathway
Organism: Streptomyces tsukubensis (Prokaryotes > Bacteria > Actinomycetota > Streptomyces)
Derived from the reference map by orthology, which does not show that the pathway is active here.

Reaction sequence 1
Step 1: Acetyl-CoA + Oxaloacetate <=> Citrate. Citrate + CoA <=> Acetyl-CoA + H2O + Oxaloacetate (R00351, EC 2.3.3.1, 2.3.3.5). Catalysed by citrate synthase: B7R87_09885, B7R87_13275; 2-methylcitrate synthase: B7R87_30500.
Step 2: Citrate <=> Isocitrate. Citrate <=> cis-Aconitate + H2O (R01325, EC 4.2.1.3). Catalysed by aconitate hydratase A / 2-methylisocitrate dehydratase: B7R87_27370. Then: Isocitrate <=> cis-Aconitate + H2O (R01900, EC 4.2.1.3). Catalysed by aconitate hydratase A / 2-methylisocitrate dehydratase: B7R87_27370. Alternatively: Citrate <=> Isocitrate (R01324, EC 4.2.1.3). Catalysed by aconitate hydratase A / 2-methylisocitrate dehydratase: B7R87_27370.
Step 3: Isocitrate => 2-Oxoglutarate. Isocitrate + NADP+ <=> Oxalosuccinate + NADPH + H+ (R01899, EC 1.1.1.42). Catalysed by isocitrate dehydrogenase: B7R87_02425. Then: Oxalosuccinate <=> 2-Oxoglutarate + CO2 (R00268, EC 1.1.1.42). Catalysed by isocitrate dehydrogenase: B7R87_02425. Alternatively: Isocitrate + NADP+ <=> 2-Oxoglutarate + CO2 + NADPH + H+ (R00267, EC 1.1.1.42). Catalysed by isocitrate dehydrogenase: B7R87_02425.
Step 4: 2-Oxoglutarate + Enzyme N6-(lipoyl)lysine => [Dihydrolipoyllysine-residue succinyltransferase] S-succinyldihydrolipoyllysine. 2-Oxoglutarate + Thiamin diphosphate <=> 3-Carboxy-1-hydroxypropyl-ThPP + CO2 (R00621, EC 1.2.4.2). Catalysed by multifunctional 2-oxoglutarate metabolism enzyme: B7R87_23205. Then: 3-Carboxy-1-hydroxypropyl-ThPP + Enzyme N6-(lipoyl)lysine <=> [Dihydrolipoyllysine-residue succinyltransferase] S-succinyldihydrolipoyllysine + Thiamin diphosphate (R03316, EC 1.2.4.2). Catalysed by multifunctional 2-oxoglutarate metabolism enzyme: B7R87_23205. Alternatively: 2-Oxoglutarate + Enzyme N6-(lipoyl)lysine <=> [Dihydrolipoyllysine-residue succinyltransferase] S-succinyldihydrolipoyllysine + CO2 (R01700, EC 1.2.4.2). Catalysed by multifunctional 2-oxoglutarate metabolism enzyme: B7R87_23205.
Step 5: [Dihydrolipoyllysine-residue succinyltransferase] S-succinyldihydrolipoyllysine <=> Succinyl-CoA + Enzyme N6-(dihydrolipoyl)lysine. Succinyl-CoA + Enzyme N6-(dihydrolipoyl)lysine <=> CoA + [Dihydrolipoyllysine-residue succinyltransferase] S-succinyldihydrolipoyllysine (R02570, EC 2.3.1.61). Catalysed by multifunctional 2-oxoglutarate metabolism enzyme: B7R87_23205.
Step 6: Enzyme N6-(dihydrolipoyl)lysine <=> Enzyme N6-(lipoyl)lysine. Enzyme N6-(dihydrolipoyl)lysine + NAD+ <=> Enzyme N6-(lipoyl)lysine + NADH + H+ (R07618, EC 1.8.1.4). Catalysed by dihydrolipoyl dehydrogenase: B7R87_07505.
* Alternative to steps 4-5: 2-Oxoglutarate <=> Succinyl-CoA. 2 Reduced ferredoxin + Succinyl-CoA + CO2 + 2 H+ <=> 2 Oxidized ferredoxin + 2-Oxoglutarate + CoA (R01197, EC 1.2.7.11, 1.2.7.3). Catalysed by 2-oxoglutarate/2-oxoacid ferredoxin oxidoreductase subunit alpha: B7R87_19895; 2-oxoglutarate/2-oxoacid ferredoxin oxidoreductase subunit beta: B7R87_19890.
Step 7: Succinyl-CoA <=> Succinate. ATP + Succinate + CoA <=> ADP + Orthophosphate + Succinyl-CoA (R00405, EC 6.2.1.5). Catalysed by succinyl-CoA synthetase alpha subunit: B7R87_20890; succinyl-CoA synthetase beta subunit: B7R87_20885.
Step 8: Succinate <=> Fumarate. Quinone + Succinate <=> Hydroquinone + Fumarate (R02164, EC 1.3.5.1). Catalysed by succinate dehydrogenase flavoprotein subunit: B7R87_21080, B7R87_22405, sdhA (B7R87_31230); succinate dehydrogenase iron-sulfur subunit: B7R87_21075, B7R87_22400, B7R87_31235; succinate dehydrogenase cytochrome b subunit: B7R87_21090, B7R87_31225; succinate dehydrogenase membrane anchor subunit: B7R87_21085.
Step 9: Fumarate <=> (S)-Malate. (S)-Malate <=> Fumarate + H2O (R01082, EC 4.2.1.2). Catalysed by fumarate hydratase, class I: B7R87_22270; fumarate hydratase, class II: aspA (B7R87_22260).
Step 10: (S)-Malate <=> Oxaloacetate. (S)-Malate + NAD+ <=> Oxaloacetate + NADH + H+ (R00342, EC 1.1.1.37). Catalysed by malate dehydrogenase: B7R87_20945.

Reaction sequence 2
Step 1: Pyruvate + Thiamin diphosphate => 2-(alpha-Hydroxyethyl)thiamine diphosphate. Pyruvate + Thiamin diphosphate <=> 2-(alpha-Hydroxyethyl)thiamine diphosphate + CO2 (R00014, EC 1.2.4.1). Catalysed by pyruvate dehydrogenase E1 component: B7R87_07520, B7R87_08540.
Step 2: 2-(alpha-Hydroxyethyl)thiamine diphosphate + Enzyme N6-(lipoyl)lysine <=> [Dihydrolipoyllysine-residue acetyltransferase] S-acetyldihydrolipoyllysine + Thiamin diphosphate (R03270, EC 1.2.4.1). Catalysed by pyruvate dehydrogenase E1 component: B7R87_07520, B7R87_08540.
Step 3: [Dihydrolipoyllysine-residue acetyltransferase] S-acetyldihydrolipoyllysine <=> Acetyl-CoA + Enzyme N6-(dihydrolipoyl)lysine. Acetyl-CoA + Enzyme N6-(dihydrolipoyl)lysine <=> CoA + [Dihydrolipoyllysine-residue acetyltransferase] S-acetyldihydrolipoyllysine (R02569, EC 2.3.1.12). Catalysed by pyruvate dehydrogenase E2 component (dihydrolipoyllysine-residue acetyltransferase): B7R87_07510.
* Alternative to steps 1-3: Pyruvate => Acetyl-CoA. Pyruvate + CoA + NAD+ <=> Acetyl-CoA + CO2 + NADH + H+ (R00209, EC 1.2.1.104). Catalysed by pyruvate dehydrogenase E1 component: B7R87_07520, B7R87_08540; dihydrolipoyl dehydrogenase: B7R87_07505; pyruvate dehydrogenase E2 component (dihydrolipoyllysine-residue acetyltransferase): B7R87_07510. Alternatively: 2 Reduced ferredoxin + Acetyl-CoA + CO2 + 2 H+ <=> 2 Oxidized ferredoxin + Pyruvate + CoA (R01196, EC 1.2.7.11). Catalysed by 2-oxoglutarate/2-oxoacid ferredoxin oxidoreductase subunit alpha: B7R87_19895; 2-oxoglutarate/2-oxoacid ferredoxin oxidoreductase subunit beta: B7R87_19890.
Step 4: Enzyme N6-(dihydrolipoyl)lysine <=> Enzyme N6-(lipoyl)lysine. Reaction R07618 (B7R87_07505), as in step 6 of reaction sequence 1.

Further reactions
* Oxaloacetate => Phosphoenolpyruvate. GTP + Oxaloacetate <=> GDP + Phosphoenolpyruvate + CO2 (R00431, EC 4.1.1.32). Catalysed by phosphoenolpyruvate carboxykinase (GTP): B7R87_21555.
* Oxaloacetate => Phosphoenolpyruvate. ITP + Oxaloacetate <=> IDP + Phosphoenolpyruvate + CO2 (R00726, EC 4.1.1.32). Catalysed by phosphoenolpyruvate carboxykinase (GTP): B7R87_21555.

Compounds on the reference map, across all species
Pyruvate; Acetyl-CoA; 2-Oxoglutarate; Oxaloacetate; Succinate; Thiamin diphosphate; Phosphoenolpyruvate; Succinyl-CoA; Fumarate; (S)-Malate; Citrate; Isocitrate; cis-Aconitate; 2-(alpha-Hydroxyethyl)thiamine diphosphate; Oxalosuccinate; 3-Carboxy-1-hydroxypropyl-ThPP; Enzyme N6-(lipoyl)lysine; Enzyme N6-(dihydrolipoyl)lysine; [Dihydrolipoyllysine-residue succinyltransferase] S-succinyldihydrolipoyllysine; [Dihydrolipoyllysine-residue acetyltransferase] S-acetyldihydrolipoyllysine

Name of this pathway: Citrate cycle (TCA cycle) - Streptomyces tsukubensis
KEGG pathway stsu00020
Class: Metabolism > Carbohydrate metabolism

The citrate cycle (TCA cycle, Krebs cycle) is an important aerobic pathway for the final steps of the oxidation of carbohydrates and fatty acids. The cycle starts with acetyl-CoA, the activated form of acetate, derived from glycolysis and pyruvate oxidation for carbohydrates and from beta oxidation of fatty acids. The two-carbon acetyl group in acetyl-CoA is transferred to the four-carbon compound of oxaloacetate to form the six-carbon compound of citrate. In a series of reactions two carbons in citrate are oxidized to CO2 and the reaction pathway supplies NADH for use in the oxidative phosphorylation and other metabolic processes. The pathway also supplies important precursor metabolites including 2-oxoglutarate. At the end of the cycle the remaining four-carbon part is transformed back to oxaloacetate. According to the genome sequence data, many organisms seem to lack genes for the full cycle, but contain genes for specific segments.

Modules complete in this genome
* Citrate cycle, first carbon oxidation, oxaloacetate => 2-oxoglutarate (M00010)
* Citrate cycle, second carbon oxidation, 2-oxoglutarate => oxaloacetate (M00011)
* Gluconeogenesis, oxaloacetate => fructose-6P (M00003)
* Citrate cycle (TCA cycle, Krebs cycle) (M00009)
* Pyruvate oxidation, pyruvate => acetyl-CoA (M00307)
* Methylcitrate cycle (M00982)

Related pathways
* Glycolysis / Gluconeogenesis; Ascorbate and aldarate metabolism; Fatty acid biosynthesis; Fatty acid degradation; Oxidative phosphorylation; Arginine biosynthesis; Alanine, aspartate and glutamate metabolism; Valine, leucine and isoleucine degradation; Tyrosine metabolism; D-Amino acid metabolism; Glyoxylate and dicarboxylate metabolism
